Pathway: Pyruvate metabolism - Planococcus versutus
KEGG pathway pll00620
Organism: Planococcus versutus (Prokaryotes > Bacteria > Bacilli > Planococcus)
Derived from the reference map by orthology, which does not show that the pathway is active here.
Class: Metabolism > Carbohydrate metabolism

[Pyruvate oxidation, pyruvate => acetyl-CoA (module M00307, complete in this genome)]
1. Pyruvate + Thiamin diphosphate => 2-(alpha-Hydroxyethyl)thiamine diphosphate. Pyruvate + Thiamin diphosphate <=> 2-(alpha-Hydroxyethyl)thiamine diphosphate + CO2 (R00014, EC 1.2.4.1). Catalysed by pyruvate dehydrogenase E1 component subunit alpha: I858_012690, I858_004725; pyruvate dehydrogenase E1 component subunit beta: I858_004720, I858_012695.
2. 2-(alpha-Hydroxyethyl)thiamine diphosphate + Enzyme N6-(lipoyl)lysine <=> [Dihydrolipoyllysine-residue acetyltransferase] S-acetyldihydrolipoyllysine + Thiamin diphosphate (R03270, EC 1.2.4.1). Catalysed by pyruvate dehydrogenase E1 component subunit alpha: I858_012690, I858_004725; pyruvate dehydrogenase E1 component subunit beta: I858_004720, I858_012695.
3. [Dihydrolipoyllysine-residue acetyltransferase] S-acetyldihydrolipoyllysine <=> Acetyl-CoA + Enzyme N6-(dihydrolipoyl)lysine. Acetyl-CoA + Enzyme N6-(dihydrolipoyl)lysine <=> CoA + [Dihydrolipoyllysine-residue acetyltransferase] S-acetyldihydrolipoyllysine (R02569, EC 2.3.1.12). Catalysed by pyruvate dehydrogenase E2 component (dihydrolipoyllysine-residue acetyltransferase): I858_004715, I858_012700.
* Alternative to steps 1-3: Pyruvate => Acetyl-CoA. Pyruvate + CoA + NAD+ <=> Acetyl-CoA + CO2 + NADH + H+ (R00209, EC 1.2.1.104). Catalysed by pyruvate dehydrogenase E1 component subunit alpha: I858_012690, I858_004725; pyruvate dehydrogenase E1 component subunit beta: I858_004720, I858_012695; dihydrolipoyl dehydrogenase: I858_015445, I858_012705; pyruvate dehydrogenase E2 component (dihydrolipoyllysine-residue acetyltransferase): I858_004715, I858_012700.
4. Enzyme N6-(dihydrolipoyl)lysine <=> Enzyme N6-(lipoyl)lysine. Enzyme N6-(dihydrolipoyl)lysine + NAD+ <=> Enzyme N6-(lipoyl)lysine + NADH + H+ (R07618, EC 1.8.1.4). Catalysed by dihydrolipoyl dehydrogenase: I858_015445, I858_012705.

[Further reactions]
* Oxaloacetate <=> (S)-Malate. (S)-Malate + NAD+ <=> Oxaloacetate + NADH + H+ (R00342, EC 1.1.1.37). Catalysed by malate dehydrogenase: I858_001335.
* Phosphoenolpyruvate => Pyruvate. ATP + Pyruvate <=> ADP + Phosphoenolpyruvate (R00200, EC 2.7.1.40). Catalysed by pyruvate kinase: I858_001355.
* Acetate <=> Acetyl adenylate. ATP + Acetate <=> Diphosphate + Acetyl adenylate (R00316, EC 6.2.1.1). Catalysed by acetyl-CoA synthetase: I858_001530, I858_001470.
* Acetyl adenylate <=> Acetyl-CoA. Acetyl adenylate + CoA <=> AMP + Acetyl-CoA (R00236, EC 6.2.1.1). Catalysed by acetyl-CoA synthetase: I858_001530, I858_001470.
* Acetyl-CoA => Acetoacetyl-CoA. 2 Acetyl-CoA <=> CoA + Acetoacetyl-CoA (R00238, EC 2.3.1.9). Catalysed by acetyl-CoA C-acetyltransferase: I858_013665, I858_010650.
* (S)-Malate <=> Pyruvate. (S)-Malate + NAD+ <=> Pyruvate + CO2 + NADH + H+ (R00214, EC 1.1.1.38). Catalysed by malate dehydrogenase (oxaloacetate-decarboxylating): I858_011850.
* Pyruvate => Oxaloacetate. ATP + Pyruvate + HCO3- <=> ADP + Orthophosphate + Oxaloacetate (R00344, EC 6.4.1.1). Catalysed by pyruvate carboxylase: I858_012785.
* Acetate <=> Acetyl-CoA. Succinyl-CoA + Acetate <=> Acetyl-CoA + Succinate (R10343, EC 2.8.3.18). Catalysed by succinyl-CoA:acetate CoA-transferase: I858_009220.
* Acetyl-CoA => Malonyl-CoA. ATP + Acetyl-CoA + HCO3- <=> ADP + Orthophosphate + Malonyl-CoA (R00742, EC 6.4.1.2). Catalysed by acetyl-CoA carboxylase, biotin carboxylase subunit: I858_012905; acetyl-CoA carboxylase carboxyl transferase subunit alpha: I858_001365; acetyl-CoA carboxylase carboxyl transferase subunit beta: I858_001370; acetyl-CoA carboxylase biotin carboxyl carrier protein: I858_015350, I858_012910.
* Acetyl-CoA => alpha-Isopropylmalate. alpha-Isopropylmalate + CoA <=> Acetyl-CoA + 3-Methyl-2-oxobutanoic acid + H2O (R01213, EC 2.3.3.13). Catalysed by 2-isopropylmalate synthase: I858_007225.
* (R)-Lactate => Pyruvate. (R)-Lactate + 2 Ferricytochrome c <=> Pyruvate + 2 Ferrocytochrome c + 2 H+ (R00197, EC 1.1.2.4). Catalysed by D-lactate dehydrogenase (cytochrome): I858_004190, I858_011915.
* Oxaloacetate <=> Phosphoenolpyruvate. ATP + Oxaloacetate <=> ADP + Phosphoenolpyruvate + CO2 (R00341, EC 4.1.1.49). Catalysed by phosphoenolpyruvate carboxykinase (ATP): I858_001890.
* Phosphoenolpyruvate => Pyruvate. Nucleoside triphosphate + Pyruvate <=> NDP + Phosphoenolpyruvate (R02320, EC 2.7.1.40). Catalysed by pyruvate kinase: I858_001355.
* (S)-Malate <=> Fumarate. (S)-Malate <=> Fumarate + H2O (R01082, EC 4.2.1.2). Catalysed by fumarate hydratase subunit alpha: I858_009855; fumarate hydratase subunit beta: I858_009860; fumarate hydratase, class II: I858_005715.
* (S)-Malate <=> Oxaloacetate. (S)-Malate + FAD <=> Oxaloacetate + FADH2 (R01257, EC 1.1.5.4). Catalysed by malate dehydrogenase (quinone): I858_008065.
* Acetaldehyde <=> Acetyl-CoA. Acetaldehyde + CoA + NAD+ <=> Acetyl-CoA + NADH + H+ (R00228, EC 1.2.1.10). Catalysed by acetaldehyde/propanal dehydrogenase: I858_008615.
* Acetaldehyde <=> Acetate. Acetaldehyde + NAD+ + H2O <=> Acetate + NADH + H+ (R00710, EC 1.2.1.3). Catalysed by aldehyde dehydrogenase (NAD+): I858_003530, I858_012450.
* Acetaldehyde <=> Acetate. Acetaldehyde + NADP+ + H2O <=> Acetate + NADPH + H+ (R00711, EC 1.2.1.-). Catalysed by aldehyde dehydrogenase: I858_009465.
* Ethanol <=> Acetaldehyde. Ethanol + NAD+ <=> Acetaldehyde + NADH + H+ (R00754, EC 1.1.1.1). Catalysed by S-(hydroxymethyl)glutathione dehydrogenase / alcohol dehydrogenase: I858_014340, I858_010275.
* (R)-S-Lactoylglutathione => (R)-Lactate. (R)-S-Lactoylglutathione + H2O <=> Glutathione + (R)-Lactate (R01736, EC 3.1.2.6). Catalysed by hydroxyacylglutathione hydrolase: I858_009945, I858_015255.

[Other genes on the map]
* I858_009015: bifunctional glyoxylate/hydroxypyruvate reductase B [K00090; EC 1.1.1.79, 1.1.1.81, 1.1.1.215]

[Compounds on the reference map, across all species]
Pyruvate; Acetyl-CoA; Acetate; Oxaloacetate; Succinate; Formate; Thiamin diphosphate; Phosphoenolpyruvate; Malonyl-CoA; Acetaldehyde; Fumarate; (S)-Malate; (S)-Lactate; Acetyl phosphate; (R)-Lactate; Acetoacetyl-CoA; (S)-Lactaldehyde; Ethanol; Methylglyoxal; (R)-Lactaldehyde; (R)-2-Hydroxybutane-1,2,4-tricarboxylate; (R)-2-Ethylmalate; alpha-Isopropylmalate; Acetylenedicarboxylate; (R)-S-Lactoylglutathione; 2-Hydroxyethylenedicarboxylate; 2-(alpha-Hydroxyethyl)thiamine diphosphate; Acetyl adenylate; 2-Propylmalate; Enzyme N6-(lipoyl)lysine; Enzyme N6-(dihydrolipoyl)lysine; [Dihydrolipoyllysine-residue acetyltransferase] S-acetyldihydrolipoyllysine

[Modules complete in this genome]
* Pyruvate oxidation, pyruvate => acetyl-CoA (M00307)

[Related pathways]
* Glycolysis / Gluconeogenesis; Citrate cycle (TCA cycle); Fatty acid biosynthesis; Alanine, aspartate and glutamate metabolism; Glycine, serine and threonine metabolism; Valine, leucine and isoleucine biosynthesis; Lysine biosynthesis; Glyoxylate and dicarboxylate metabolism; Propanoate metabolism; Butanoate metabolism; Nicotinate and nicotinamide metabolism
